MapMan bin: Cytoskeleton organisation > microtubular network > alpha-beta-Tubulin heterodimer > component alpha-Tubulin
Species: Eragrostis curvula
Database: MapMan bin assignment (PLAZA 5.0)
Identifier: 20.1.1.1
Parent bin: Cytoskeleton organisation > microtubular network > alpha-beta-Tubulin heterodimer

Genes assigned to this bin (4):
EJB05_04253, EJB05_04770, EJB05_07516, EJB05_11638
